Glycolysis / Gluconeogenesis in Bacillus circulans NBRC 13626
Subsystem of EMBL GEMs Bacillus circulans NBRC 13626, a genome-scale metabolic model of Bacillus circulans NBRC 13626. It holds 20 reactions and 38 genes.
The model file names no subsystems; reactions are grouped by the subsystem or pathway that their identifiers have in BiGG, VMH, KEGG or MetaCyc, so a group may be only a fragment of its pathway.

1. Alcohol dehydrogenase (ethanol, NADP) (ALCD2y), EC 1.1.1.1, 1.1.1.184, 1.1.1.2
   Ethanol + NADP+ <=> Acetaldehyde + H+ + NADPH  (cytosol)
   Genes: FOC77_RS12805 [WP_047943504_1] or FOC77_RS20885 [WP_061800397_1]

2. Enolase (ENO), EC 4.2.1.11
   D-Glycerate 2-phosphate <=> H2O + Phosphoenolpyruvate  (cytosol)
   Genes: eno [WP_047943788_1]

3. Pyruvate kinase (PYK), EC 2.7.1.40
   ADP + H+ + Phosphoenolpyruvate => ATP + Pyruvate  (cytosol)
   Genes: pyk [WP_061798724_1] or fabF [WP_061800582_1]

4. L-lactate dehydrogenase (LDH_L), EC 1.1.1.27
   L-Lactate + NAD+ <=> H+ + NADH + Pyruvate  (cytosol)
   Genes: FOC77_RS14080 [WP_061796139_1]

5. Pyruvate dehydrogenase (PDH), EC 2.3.1.12
   CoA + NAD+ + Pyruvate => Acetyl-CoA + CO2 + NADH  (cytosol)
   Genes: pdhA [WP_047942994_1] and FOC77_RS09925 [WP_047942995_1] and FOC77_RS09930 [WP_047942996_1] and lpdA [WP_047942998_1]

6. Glycine-cleavage complex (GCCc), EC 1.8.1.4
   NAD+ + Dihydrolipolprotein => H+ + NADH + Lipoylprotein  (cytosol)
   Genes: lpdA [WP_047942998_1]

7. Phosphoglycerate mutase (PGM), EC 5.4.2.12
   D-Glycerate 2-phosphate <=> 3-Phospho-D-glycerate  (cytosol)
   Genes: gpmA [WP_047940061_1] or gltC [WP_047943437_1] or FOC77_RS02695 [WP_047944193_1] or FOC77_RS14215 [WP_053215577_1] or FOC77_RS15020 [WP_082138238_1]

8. Fructose 6-phosphate aldolase (F6PA), EC 4.1.2
   D-Fructose 6-phosphate <=> Dihydroxyacetone + Glyceraldehyde 3-phosphate  (cytosol)
   Genes: FOC77_RS07645 [WP_061797456_1]

9. Fructose-bisphosphate aldolase (FBA), EC 4.1.2.13
   D-Fructose 1,6-bisphosphate <=> Dihydroxyacetone phosphate + Glyceraldehyde 3-phosphate  (cytosol)
   Genes: FOC77_RS24200 [WP_047940761_1] or FOC77_RS21820 [WP_047943850_1] or FOC77_RS21815 [WP_047943851_1] or fba [WP_061799784_1]

10. Triose-phosphate isomerase (TPI), EC 5.3.1.1
   Dihydroxyacetone phosphate <=> Glyceraldehyde 3-phosphate  (cytosol)
   Genes: tpiA [WP_047943786_1]

11. Glyceraldehyde-3-phosphate dehydrogenase (GAPD), EC 1.2.1.59
   Glyceraldehyde 3-phosphate + NAD+ + Phosphate <=> 3-Phospho-D-glyceroyl phosphate + H+ + NADH  (cytosol)
   Genes: gap [WP_047943784_1] or FOC77_RS14195 [WP_061796185_1]

12. Glyceraldehyde-3-phosphate dehydrogenase (NAD(P)+) (phosphorylating) (GAPDi_nadp), EC 1.2.1.59
   3-Phospho-D-glyceroyl phosphate + H+ + NADPH => Glyceraldehyde 3-phosphate + NADP+ + Phosphate  (cytosol)
   Genes: FOC77_RS14195 [WP_061796185_1]

13. Fructose-bisphosphatase (FBP), EC 3.1.3.11
   D-Fructose 1,6-bisphosphate + H2O => D-Fructose 6-phosphate + Phosphate  (cytosol)
   Genes: FOC77_RS17820 [WP_061800753_1]

14. Phosphofructokinase (PFK), EC 2.7.1.11
   ATP + D-Fructose 6-phosphate => ADP + D-Fructose 1,6-bisphosphate + H+  (cytosol)
   Genes: WP_047943919.1 or WP_082138307.1

15. Glucose-6-phosphate isomerase (PGI), EC 5.3.1.9
   D-Glucose 6-phosphate <=> D-Fructose 6-phosphate  (cytosol)
   Genes: FOC77_RS19720 [WP_061799020_1]

16. Glucose-6-phosphate phosphatase (G6PP), EC 3.1.3.9
   D-Glucose 6-phosphate + H2O => D-Glucose + Phosphate  (cytosol)
   Genes: FOC77_RS20020 [WP_047942261_1]

17. Hexokinase (D-glucose:ATP) (HEX1), EC 2.7.1.2
   ATP + D-Glucose => ADP + D-Glucose 6-phosphate + H+  (cytosol)
   Genes: FOC77_RS16975 [WP_047941252_1] or FOC77_RS22385 [WP_047944475_1] or FOC77_RS22680 [WP_061798215_1] or FOC77_RS18860 [WP_061798707_1]

18. Glycogen phosphorylase (GLCP)
   Glycogen + Phosphate => D-Glucose 1-phosphate  (cytosol)
   Genes: FOC77_RS19455 [WP_061798787_1]

19. Glucose-1-phosphate adenylyltransferase (GLGC), EC 2.7.7.27
   ATP + D-Glucose 1-phosphate + H+ => ADPglucose + Diphosphate  (cytosol)
   Genes: FOC77_RS19465 [WP_047944550_1] or FOC77_RS19470 [WP_047944551_1] or WP_082810110.1

20. Glycogen synthase (ADPGlc) (GLCS1), EC 2.4.1.21
   ADPglucose => ADP + Glycogen + H+  (cytosol)
   Genes: glgA [WP_047944549_1] or bshA [WP_061796497_1]

Genes: FOC77_RS12805, FOC77_RS20885, eno, FOC77_RS07645, FOC77_RS24200, FOC77_RS21820, FOC77_RS21815, fba, FOC77_RS17820, FOC77_RS20020, gap, FOC77_RS14195, lpdA, FOC77_RS19455, glgA, bshA, FOC77_RS19465, FOC77_RS19470, WP_082810110.1, FOC77_RS16975, FOC77_RS22385, FOC77_RS22680, FOC77_RS18860, FOC77_RS14080, pdhA, FOC77_RS09925, FOC77_RS09930, WP_047943919.1, WP_082138307.1, FOC77_RS19720, gpmA, gltC, FOC77_RS02695, FOC77_RS14215, FOC77_RS15020, pyk, fabF, tpiA